Oxidative phosphorylation - Bradyrhizobium genosp. P
KEGG pathway bgep00190
Organism: Bradyrhizobium genosp. P (Prokaryotes > Bacteria > Alphaproteobacteria > Bradyrhizobium)
The steps and any description are KEGG's general ones. This genome's genes are matched to them by orthology.
Class: Metabolism > Energy metabolism

Reactions:
  Succinate + Quinone => Fumarate + Hydroquinone. Quinone + Succinate <=> Hydroquinone + Fumarate (R02164, EC 1.3.5.1). Catalysed by succinate dehydrogenase flavoprotein subunit: sdhA (ACP2YO_01865); succinate dehydrogenase iron-sulfur subunit: ACP2YO_01860; succinate dehydrogenase cytochrome b subunit: sdhC (ACP2YO_01875); succinate dehydrogenase membrane anchor subunit: sdhD (ACP2YO_01870).
  Ubiquinone + NADH + H+ => Ubiquinol + NAD+. Ubiquinone + NADH + H+ + 4 H+ <=> Ubiquinol + NAD+ + 4 H+ (R11945, EC 7.1.1.2). Catalysed by NADH-quinone oxidoreductase subunit A: ACP2YO_22880; NADH-quinone oxidoreductase subunit B: ACP2YO_22885; NADH-quinone oxidoreductase subunit C: ACP2YO_22890; NADH-quinone oxidoreductase subunit D: ACP2YO_22895; NADH-quinone oxidoreductase subunit E: nuoE (ACP2YO_22905); NADH-quinone oxidoreductase subunit F: nuoF (ACP2YO_22915); NADH-quinone oxidoreductase subunit G: nuoG (ACP2YO_22925); NADH-quinone oxidoreductase subunit H: nuoH (ACP2YO_22930); NADH-quinone oxidoreductase subunit I: nuoI (ACP2YO_22935); NADH-quinone oxidoreductase subunit J: ACP2YO_22940; NADH-quinone oxidoreductase subunit K: nuoK (ACP2YO_22945); NADH-quinone oxidoreductase subunit L: nuoL (ACP2YO_22950); NADH-quinone oxidoreductase subunit M: ACP2YO_22955; NADH-quinone oxidoreductase subunit N: nuoN (ACP2YO_22960).

Other genes on the map:
  ACP2YO_04550: NAD(P)/FAD-dependent oxidoreductase [K03885; EC 1.6.5.9]
  ACP2YO_41605: NAD(P)/FAD-dependent oxidoreductase [K03885; EC 1.6.5.9]
  ACP2YO_43150: NAD(P)/FAD-dependent oxidoreductase [K03885; EC 1.6.5.9]
  petA (ACP2YO_10985): (GenBank) ubiquinol-cytochrome c reductase iron-sulfur subunit [K00411; EC 7.1.1.8]
  petA (ACP2YO_41100): (GenBank) ubiquinol-cytochrome c reductase iron-sulfur subunit [K00411; EC 7.1.1.8]
  ACP2YO_10990: cytochrome c1 [K00410]
  ACP2YO_45165: heme o synthase [K02257; EC 2.5.1.141]
  cyoD (ACP2YO_27960): (GenBank) cytochrome o ubiquinol oxidase subunit IV [K02300]
  cyoD (ACP2YO_41590): (GenBank) cytochrome o ubiquinol oxidase subunit IV [K02300]
  cyoD (ACP2YO_43130): (GenBank) cytochrome o ubiquinol oxidase subunit IV [K02300]
  cyoD (ACP2YO_46730): (GenBank) cytochrome o ubiquinol oxidase subunit IV [K02300]
  ACP2YO_34435: cytochrome C oxidase subunit IV family protein [K02277; EC 7.1.1.9]
  ACP2YO_34430: cytochrome c oxidase subunit 3 family protein [K02276; EC 7.1.1.9]
  ACP2YO_45150: cytochrome c oxidase subunit 3 [K02276; EC 7.1.1.9]
  ctaD (ACP2YO_34425): (GenBank) cytochrome c oxidase subunit I [K02274; EC 7.1.1.9]
  ctaD (ACP2YO_45170): (GenBank) cytochrome c oxidase subunit I [K02274; EC 7.1.1.9]
  coxB (ACP2YO_34420): (GenBank) cytochrome c oxidase subunit II [K02275; EC 7.1.1.9]
  coxB (ACP2YO_45175): (GenBank) cytochrome c oxidase subunit II [K02275; EC 7.1.1.9]
  ACP2YO_28565: cytochrome c oxidase assembly protein [K02258]
  ACP2YO_45155: cytochrome c oxidase assembly protein [K02258]
  ACP2YO_22590: COX15/CtaA family protein [K02259; EC 1.17.99.9]
  ccoN (ACP2YO_12610): (GenBank) cytochrome-c oxidase, cbb3-type subunit I [K00404; EC 7.1.1.9]
  ccoO (ACP2YO_12615): (GenBank) cytochrome-c oxidase, cbb3-type subunit II [K00405]
  ACP2YO_12620: cbb3-type cytochrome c oxidase subunit 3 [K00407]
  ccoP (ACP2YO_12625): (GenBank) cytochrome-c oxidase, cbb3-type subunit III [K00406]
  cyoC (ACP2YO_27965): (GenBank) cytochrome o ubiquinol oxidase subunit III [K02299]
  ACP2YO_43135: cytochrome (ubi)quinol oxidase subunit III [K02299]
  cyoC (ACP2YO_46725): (GenBank) cytochrome o ubiquinol oxidase subunit III [K02299]
  cyoB (ACP2YO_27970): (GenBank) cytochrome o ubiquinol oxidase subunit I [K02298; EC 7.1.1.3]
  cyoB (ACP2YO_43140): (GenBank) cytochrome o ubiquinol oxidase subunit I [K02298; EC 7.1.1.3]
  cyoB (ACP2YO_46720): (GenBank) cytochrome o ubiquinol oxidase subunit I [K02298; EC 7.1.1.3]
  cyoA (ACP2YO_27975): (GenBank) ubiquinol oxidase subunit II [K02297; EC 7.1.1.3]
  cyoA (ACP2YO_43145): (GenBank) ubiquinol oxidase subunit II [K02297; EC 7.1.1.3]
  cyoA (ACP2YO_46715): (GenBank) ubiquinol oxidase subunit II [K02297; EC 7.1.1.3]
  ACP2YO_03440: cytochrome ubiquinol oxidase subunit I [K00425; EC 7.1.1.7]
  ACP2YO_41915: cytochrome ubiquinol oxidase subunit I [K00425; EC 7.1.1.7]
  cydB (ACP2YO_03435): (GenBank) cytochrome d ubiquinol oxidase subunit II [K00426; EC 7.1.1.7]
  cydB (ACP2YO_41910): (GenBank) cytochrome d ubiquinol oxidase subunit II [K00426; EC 7.1.1.7]
  ACP2YO_04805: c-type cytochrome [K08738]
  ACP2YO_18730: c-type cytochrome [K08738]
  ACP2YO_40485: c-type cytochrome [K08738]
  cycA (ACP2YO_40780): (GenBank) cytochrome c-550 CycA [K08738]
  atpA (ACP2YO_02390): (GenBank) F0F1 ATP synthase subunit alpha [K02111; EC 7.1.2.2, 7.2.2.1]
  atpD (ACP2YO_02400): (GenBank) F0F1 ATP synthase subunit beta [K02112; EC 7.1.2.2, 7.2.2.1]
  ACP2YO_02395: F0F1 ATP synthase subunit gamma [K02115]
  ACP2YO_02385: F0F1 ATP synthase subunit delta [K02113]
  ACP2YO_02405: F0F1 ATP synthase subunit epsilon [K02114]
  ACP2YO_45030: F0F1 ATP synthase subunit A [K02108]
  ACP2YO_45040: F0F1 ATP synthase subunit B [K02109]
  ACP2YO_45045: ATP F0F1 synthase subunit B [K02109]
  ACP2YO_45035: F0F1 ATP synthase subunit C [K02110]
  ppa (ACP2YO_01645): (GenBank) inorganic diphosphatase [K01507; EC 3.6.1.1]
  ACP2YO_33740: inorganic diphosphatase [K01507; EC 3.6.1.1]
  ACP2YO_26845: RNA degradosome polyphosphate kinase [K00937; EC 2.7.4.1]
  ppk2 (ACP2YO_32335): (GenBank) polyphosphate kinase 2 [K22468; EC 2.7.4.34]

Modules complete in this genome:
  Cytochrome c oxidase, cbb3-type (M00156)
  NADH:quinone oxidoreductase, prokaryotes (M00144)
  Succinate dehydrogenase, prokaryotes (M00149)
  Cytochrome bc1 complex respiratory unit (M00151)
  Cytochrome c oxidase, prokaryotes (M00155)
  Cytochrome o ubiquinol oxidase (M00417)
  F-type ATPase, prokaryotes and chloroplasts (M00157)
